Pathway: RNA polymerase - Legionella spiritensis
KEGG pathway lss03020
Organism: Legionella spiritensis (Prokaryotes > Bacteria > other Gammaproteobacteria > Legionella)
The steps and any description are KEGG's general ones. This genome's genes are matched to them by orthology.
Class: Genetic Information Processing > Transcription

## Genes
rpoB (NCTC12082_02365): RNA polymerase B-subunit [K03043; EC 2.7.7.6]
rpoC (NCTC12082_02366): DNA-directed RNA polymerase subunit beta' [K03046; EC 2.7.7.6]
rpoA (NCTC12082_02396): DNA-directed RNA polymerase subunit alpha [K03040; EC 2.7.7.6]
rpoZ (NCTC12082_02780): RNA polymerase omega subunit [K03060; EC 2.7.7.6]
